Ergosterol biosynthesis in Kluyveromyces dobzhanskii CBS 2104

Class: Steroid metabolism. Proteins placed by automatic annotation (unreviewed entries).

Sub-pathway: ergosterol from zymosterol
Step 1 of 5: sterol 24-C-methyltransferase (EC 2.1.1.41). Genes: KLDO_g67 (A0A0A8L0K4)
  zymosterol + S-adenosyl-L-methionine = fecosterol + S-adenosyl-L-homocysteine + H(+) [RHEA:21128]

Not placed at a step:
Other members. Genes: KLDO_g3856 (A0A0A8LBK9)
